Organism: Erigeron canadensis
Source: MapMan bin assignment (PLAZA 5.0)

Regulator protein (3):
ECA233G3805, ECA238G2298, ECA248G0501

Regulator protein (3):
ECA234G0118, ECA234G4333, ECA236G3498

Regulator protein (2):
ECA236G1993, ECA240G3878

MapMan bin: Cytoskeleton organisation > microfilament network > actin organisation
Identifier: 20.2.3
Parent bin: Cytoskeleton organisation > microfilament network
Child terms with annotated genes: Cytoskeleton organisation > microfilament network > actin organisation > regulator protein (SCAB) (3); Cytoskeleton organisation > microfilament network > actin organisation > regulator protein (CAP1) (3); Cytoskeleton organisation > microfilament network > actin organisation > regulator protein (WALLIN) (2)
